Organism: Acidisoma PAMC 29798, genome GCF_030252425.1 (Alphaproteobacteria); 2 of 3 orthologous groups of one pathway present.

- SrkA, Homoserine kinase (COG2334; EC 2.7.1.39): QP803_RS18610 (WP_284944975.1, 319 aa)
  L-homoserine + ATP = O-phospho-L-homoserine + ADP + H(+)
- ThrC, Threonine synthase (COG0498; EC 4.2.3.1): QP803_RS00865 (WP_284945800.1, 472 aa)
  O-phospho-L-homoserine + H2O = L-threonine + phosphate
Not found in this genome: ThrB (COG0083)

Pathway or system: Threonine biosynthesis.
